A KEGG organism pathway
Organism: Jannaschia sp. CCS1 (Prokaryotes > Bacteria > Alphaproteobacteria > Jannaschia)
Genes are placed on KEGG's reference pathway by orthology. The organism may not use every step.

## Reaction sequence 1 (genes listed for only part of it)
(1) UDP-N-acetyl-alpha-D-glucosamine => UDP-3-O-(3-hydroxytetradecanoyl)-N-acetylglucosamine. (3R)-3-Hydroxytetradecanoyl-[acyl-carrier protein] + UDP-N-acetyl-alpha-D-glucosamine <=> Acyl-carrier protein + UDP-3-O-(3-hydroxytetradecanoyl)-N-acetylglucosamine (R04567, EC 2.3.1.129). Catalysed by UDP-N-acetylglucosamine acyltransferase: Jann_2450.
(2) UDP-3-O-(3-hydroxytetradecanoyl)-N-acetylglucosamine => UDP-3-O-(3-hydroxytetradecanoyl)-D-glucosamine. UDP-3-O-(3-hydroxytetradecanoyl)-N-acetylglucosamine + H2O <=> UDP-3-O-(3-hydroxytetradecanoyl)-D-glucosamine + Acetate (R04587, EC 3.5.1.108). Catalysed by UDP-3-O-[3-hydroxymyristoyl] N-acetylglucosamine deacetylase: Jann_2749.
(3) UDP-3-O-(3-hydroxytetradecanoyl)-D-glucosamine => UDP-2,3-bis(3-hydroxytetradecanoyl)glucosamine. UDP-3-O-(3-hydroxytetradecanoyl)-D-glucosamine + (3R)-3-Hydroxytetradecanoyl-[acyl-carrier protein] <=> UDP-2,3-bis(3-hydroxytetradecanoyl)glucosamine + Acyl-carrier protein (R04550, EC 2.3.1.191). Catalysed by UDP-3-O-[3-hydroxymyristoyl] glucosamine N-acyltransferase: Jann_2146.
(4) UDP-2,3-bis(3-hydroxytetradecanoyl)glucosamine => Lipid X. UDP-2,3-bis(3-hydroxytetradecanoyl)glucosamine + H2O <=> UMP + Lipid X (R04549, EC 3.6.1.54). Catalysed by UDP-2,3-diacylglucosamine hydrolase: Jann_2449.
(5) UDP-2,3-bis(3-hydroxytetradecanoyl)glucosamine + Lipid X => Lipid A disaccharide. UDP-2,3-bis(3-hydroxytetradecanoyl)glucosamine + Lipid X <=> UDP + Lipid A disaccharide (R04606, EC 2.4.1.182). Catalysed by lipid-A-disaccharide synthase: Jann_2448.
(6) Lipid A disaccharide => 2,3,2'3'-Tetrakis(3-hydroxytetradecanoyl)-D-glucosaminyl-1,6-beta-D-glucosamine 1,4'-bisphosphate. ATP + Lipid A disaccharide <=> ADP + 2,3,2'3'-Tetrakis(3-hydroxytetradecanoyl)-D-glucosaminyl-1,6-beta-D-glucosamine 1,4'-bisphosphate (R04657, EC 2.7.1.130). Catalysed by tetraacyldisaccharide 4'-kinase: Jann_0399.
(7) 2,3,2'3'-Tetrakis(3-hydroxytetradecanoyl)-D-glucosaminyl-1,6-beta-D-glucosamine 1,4'-bisphosphate => 3-Deoxy-D-manno-octulosonyl-lipid IV(A). 2,3,2'3'-Tetrakis(3-hydroxytetradecanoyl)-D-glucosaminyl-1,6-beta-D-glucosamine 1,4'-bisphosphate + CMP-3-deoxy-D-manno-octulosonate <=> 3-Deoxy-D-manno-octulosonyl-lipid IV(A) + CMP (R04658, EC 2.4.99.12). Catalysed by 3-deoxy-D-manno-octulosonic-acid transferase: Jann_0400.
(8) 3-Deoxy-D-manno-octulosonyl-lipid IV(A) => KDO2-lipid IVA. 3-Deoxy-D-manno-octulosonyl-lipid IV(A) + CMP-3-deoxy-D-manno-octulosonate <=> KDO2-lipid IVA + CMP (R05074, EC 2.4.99.13). Catalysed by 3-deoxy-D-manno-octulosonic-acid transferase: Jann_0400.
(9) KDO2-lipid IVA => Lauroyl-KDO2-lipid IV(A). Dodecanoyl-[acyl-carrier protein] + KDO2-lipid IVA <=> Lauroyl-KDO2-lipid IV(A) + Acyl-carrier protein (R05146, EC 2.3.1.241). Catalysed by Kdo2-lipid IVA lauroyltransferase/acyltransferase: Jann_4217.
(10) Lauroyl-KDO2-lipid IV(A) => KDO2-lipid A. Reaction R05075. No gene is listed for this step.

## Further reactions
Octadecanoyl-[acyl-carrier protein] + H. pylori KDO2-lipid IVA <=> Stearoyl-KDO2-lipid IVA + Acyl-carrier protein (R12193, EC 2.3.1.-). Catalysed by Kdo2-lipid IVA lauroyltransferase/acyltransferase: Jann_4217.
3-Deoxy-D-manno-octulosonyl-lipid IV(A) + CMP-3-deoxy-D-manno-octulosonate <=> Di[3-deoxy-D-manno-octulosonyl]-lipid IV(A) + CMP (R06285, EC 2.4.99.13). Catalysed by 3-deoxy-D-manno-octulosonic-acid transferase: Jann_0400.

## Compounds on the reference map, across all species
UDP-N-acetyl-alpha-D-glucosamine; D-Ribulose 5-phosphate; Acyl-carrier protein; D-Arabinose 5-phosphate; 3-Deoxy-D-manno-octulosonate; Octadecanoyl-[acyl-carrier protein]; CMP-3-deoxy-D-manno-octulosonate; 3-Deoxy-D-manno-octulosonate 8-phosphate; UDP-2,3-bis(3-hydroxytetradecanoyl)glucosamine; UDP-3-O-(3-hydroxytetradecanoyl)-N-acetylglucosamine; Lipid X; 2,3,2'3'-Tetrakis(3-hydroxytetradecanoyl)-D-glucosaminyl-1,6-beta-D-glucosamine 1,4'-bisphosphate; Lipid A disaccharide; Dodecanoyl-[acyl-carrier protein]; Sedoheptulose 7-phosphate; Tetradecanoyl-[acp]; UDP-3-O-(3-hydroxytetradecanoyl)-D-glucosamine; 3-Deoxy-D-manno-octulosonyl-lipid IV(A); KDO2-lipid IVA; KDO2-lipid A; Lauroyl-KDO2-lipid IV(A); ADP-D-glycero-beta-D-manno-heptose; ADP-L-glycero-beta-D-manno-heptose; D-glycero-beta-D-manno-Heptose 7-phosphate; D-glycero-beta-D-manno-Heptose 1-phosphate; D-glycero-beta-D-manno-Heptose 1,7-bisphosphate; 4-O-Phospho-alpha-Kdo-(2->6)-lipid IVA; D-glycero-alpha-D-manno-Heptose 7-phosphate; D-glycero-alpha-D-manno-Heptose 1,7-bisphosphate; D-glycero-alpha-D-manno-Heptose 1-phosphate; GDP-D-glycero-alpha-D-manno-heptose; Lipid IIA; alpha-Kdo-(2->4)-alpha-Kdo-(2->6)-[4-P-L-Ara4N]-lipid A; (9Z)-Hexadec-9-enoyl-KDO2-lipid IV(A); KDO2-lipid A 1-diphosphate; PEtN-KDO2-lipid A; KDO2-lipid A 1-(2-aminoethyl diphosphate); KDO2-lipid A 1,4'-bis(2-aminoethyl diphosphate); Lipid IVB; Deacyl-lipid IVB; Deacyl-lipid IVA; H. pylori KDO2-lipid A; Palmitoleoyl-myristoyl-KDO2-lipid A; 3'-O-Deacylated KDO2-lipid A; C16-KDO2-lipid A; 1-Dephospho-KDO2-lipid A; 1-PEtN-KDO2-lipid A; 1-PEtN-KDO-lipid A; 4'-Dephosphorylated 1-PEtN-KDO-lipid A; H. pylori KDO-lipid A; Stearoyl-KDO2-lipid IVA; Lipid IIB; (S)-2-Hydroxymyristate-modified lipid A; H. pylori KDO2-lipid IVA

The pathway described above: Lipopolysaccharide biosynthesis - Jannaschia sp. CCS1
KEGG pathway jan00540
Class: Metabolism > Glycan biosynthesis and metabolism

Lipopolysaccharide (LPS) is the major component of the outer membrane of Gram-negative bacteria consisting of three domains: a hydrophobic anchor called lipid A, a non-repeating core oligosaccharide (OS) and a repetitive glycan polymer called O-antigen or O-polysaccharide (O-PS). The enzymes for the biosynthesis of lipid A are well conserved among Gram-negative bacterial species. The core OS connecting lipid A with O-antigen is divided into inner and outer parts. Five core types, K-12 and R1-R4, are identified in Escherichia coli, with the common inner part composed of Kdo (ketodeoxyoctulosonic acid) and Hep (heptose) residues and the outer part made of various sugar residues. O-antigen is the most variable part used for serotyping of pathogenic Escherichia coli, where about 170 types are known. All three domains are involved in toxicity, pathogenicity, antimicrobial resistance and other activities.

## Related pathways
Pentose phosphate pathway; Amino sugar and nucleotide sugar metabolism
